Glycolysis / Gluconeogenesis in Streptococcus ferus DSM 20646
Subsystem of EMBL GEMs Streptococcus ferus DSM 20646, a genome-scale metabolic model of Streptococcus ferus DSM 20646. It holds 20 reactions and 26 genes.
The model file names no subsystems; reactions are grouped by the subsystem or pathway that their identifiers have in BiGG, VMH, KEGG or MetaCyc, so a group may be only a fragment of its pathway.

1. Alcohol dehydrogenase (ethanol, NADP) (ALCD2y), EC 1.1.1.1, 1.1.1.184, 1.1.1.2
   Ethanol + NADP+ <-> Acetaldehyde + H+ + NADPH  (cytosol)
   Genes: DQL21_RS03915 [WP_018029633_1] or DQL21_RS05885 [WP_018030025_1]

2. Enolase (ENO), EC 4.2.1.11
   D-Glycerate 2-phosphate <-> H2O + Phosphoenolpyruvate  (cytosol)
   Genes: eno [WP_018030081_1]

3. Pyruvate kinase (PYK), EC 2.7.1.40
   ADP + H+ + Phosphoenolpyruvate -> ATP + Pyruvate  (cytosol)
   Genes: pyk [WP_018029702_1]

4. L-lactate dehydrogenase (LDH_L), EC 1.1.1.27
   L-Lactate + NAD+ <-> H+ + NADH + Pyruvate  (cytosol)
   Genes: DQL21_RS04540 [WP_018029756_1]

5. Phosphoenolpyruvate synthase (PPS), EC 2.7.9.2
   ATP + H2O + Pyruvate -> AMP + 2 H+ + Phosphoenolpyruvate + Phosphate  (cytosol)
   Genes: DQL21_RS06915 [WP_018030230_1]

6. Phosphoglycerate mutase (PGM), EC 5.4.2.12
   D-Glycerate 2-phosphate <-> 3-Phospho-D-glycerate  (cytosol)
   Genes: DQL21_RS02850 [WP_018029419_1] or DQL21_RS04990 [WP_018029847_1] or DQL21_RS05300 [WP_018029909_1] or DQL21_RS06710 [WP_018030189_1]

7. Phosphoglycerate kinase (PGK), EC 2.7.2.3
   3-Phospho-D-glycerate + ATP <-> 3-Phospho-D-glyceroyl phosphate + ADP  (cytosol)
   Genes: DQL21_RS08390 [WP_018030645_1]

8. Glyceraldehyde-3-phosphate dehydrogenase (GAPD), EC 1.2.1.59
   Glyceraldehyde 3-phosphate + NAD+ + Phosphate <-> 3-Phospho-D-glyceroyl phosphate + H+ + NADH  (cytosol)
   Genes: gap [WP_018030644_1]

9. Fructose 6-phosphate aldolase (F6PA), EC 4.1.2
   D-Fructose 6-phosphate <-> Dihydroxyacetone + Glyceraldehyde 3-phosphate  (cytosol)

10. Fructose-bisphosphate aldolase (FBA), EC 4.1.2.13
   D-Fructose 1,6-bisphosphate <-> Dihydroxyacetone phosphate + Glyceraldehyde 3-phosphate  (cytosol)
   Genes: DQL21_RS01330 [WP_018030788_1]

11. Triose-phosphate isomerase (TPI), EC 5.3.1.1
   Dihydroxyacetone phosphate <-> Glyceraldehyde 3-phosphate  (cytosol)
   Genes: tpiA [WP_018030172_1]

12. Glucose-6-phosphate phosphatase (G6PP), EC 3.1.3.9
   D-Glucose 6-phosphate + H2O -> D-Glucose + Phosphate  (cytosol)
   Genes: DQL21_RS05000 [WP_018029849_1]

13. Hexokinase (D-glucose:ATP) (HEX1), EC 2.7.1.2
   ATP + D-Glucose -> ADP + D-Glucose 6-phosphate + H+  (cytosol)
   Genes: DQL21_RS02605 [WP_018029368_1] or DQL21_RS04730 [WP_018029794_1]

14. Glucose-6-phosphate isomerase (PGI), EC 5.3.1.9
   D-Glucose 6-phosphate <-> D-Fructose 6-phosphate  (cytosol)
   Genes: DQL21_RS08730 [WP_026161960_1]

15. Phosphofructokinase (PFK), EC 2.7.1.11
   ATP + D-Fructose 6-phosphate -> ADP + D-Fructose 1,6-bisphosphate + H+  (cytosol)
   Genes: pfkA [WP_018029701_1]

16. 1,4-alpha-glucan branching enzyme (glycogen -> bglycogen) (GLBRAN2), EC 2.4.1.18
   Glycogen -> Branching glycogen  (cytosol)
   Genes: glgB [WP_018029507_1]

17. Glycogen phosphorylase (GLCP2), EC 2.4.1.1
   Branching glycogen + Phosphate -> D-Glucose 1-phosphate  (cytosol)
   Genes: glgP [WP_018029493_1] or DQL21_RS03310 [WP_018029511_1]

18. Glucose-1-phosphate adenylyltransferase (GLGC), EC 2.7.7.27
   ATP + D-Glucose 1-phosphate + H+ -> ADPglucose + Diphosphate  (cytosol)
   Genes: DQL21_RS03295 [WP_018029508_1] or glgD [WP_018029509_1] or galU [WP_018030589_1]

19. Glycogen synthase (ADPGlc) (GLCS1), EC 2.4.1.21
   ADPglucose -> ADP + Glycogen + H+  (cytosol)
   Genes: glgA [WP_018029510_1]

20. Glycogen phosphorylase (GLCP)
   Glycogen + Phosphate -> D-Glucose 1-phosphate  (cytosol)
   Genes: glgP [WP_018029493_1] or glgB [WP_018029507_1] or DQL21_RS03310 [WP_018029511_1]

Genes: DQL21_RS03915, DQL21_RS05885, eno, DQL21_RS01330, DQL21_RS05000, gap, glgB, glgP, DQL21_RS03310, glgA, DQL21_RS03295, glgD, galU, DQL21_RS02605, DQL21_RS04730, DQL21_RS04540, pfkA, DQL21_RS08730, DQL21_RS08390, DQL21_RS02850, DQL21_RS04990, DQL21_RS05300, DQL21_RS06710, DQL21_RS06915, pyk, tpiA